Organism: Rattus norvegicus (translated from human by orthology)

Regulation collected from pathway and interaction resources:
Binding partners, no direction known: Cep126 [HPRD, SPIKE; PMID 16169070, 17145710]; Mcc [HINT, HuRI, IntAct; PMID 33961781, 32296183]; Vim [HPRD, SPIKE; PMID 16169070]

Target: Brd1
Identifier: D3ZUW8